GDP-L-fucose biosynthesis I (from GDP-D-mannose)

Organism: Zea mays CML52
Source: MaizeGDB_E2P2_CML52 E2P2 pathway table (computationally predicted pathway/genome database)

Reactions in order:
1. GDP-α-D-mannose => GDP-4-dehydro-α-D-rhamnose + H2O (EC 4.2.1.47; GDPMANDEHYDRA-RXN)
   enzyme: GDP-mannose 4,6-dehydratase, encoded by Zm00019ab259810, Zm00019ab365180
2. GDP-4-dehydro-α-D-rhamnose => GDP-4-dehydro-6-deoxy-β-L-galactose (EC 5; FCLEPIM-RXN)
   no enzyme is linked to this step in the database
3. GDP-4-dehydro-6-deoxy-β-L-galactose + NADPH + H+ => GDP-β-L-fucose + NADP+ (EC 1; FCLREDUCT-RXN)
   no enzyme is linked to this step in the database

Genes (2): Zm00019ab259810, Zm00019ab365180

Identifier: PWY-66
Synonyms: GDP-L-fucose biosynthesis I (de novo synthesis)
Pathway class: GDP-sugar Biosynthesis
Linked pathways: GDP-α-D-mannose -> GDP-mannose biosynthesis; GDP-α-D-mannose -> GDP-mannose biosynthesis
Evidence in the reference record: experimental

Summary (from the reference record of this pathway):
General Information: L-Fucose is an important monosaccharide found in a diverse array of organisms. It is a carbohydrate component of bacterial lipopolysaccharides, mammalian and plant glycoproteins (such as the human antigenic glycoproteins or glycolipids of erythrocyte membranes) and various plant cell wall polysaccharides. It is found in xyloglucans and rhamnogalacturonans I and II. Fucosylation is performed by fucosyltransferases which require the activated form GDP-L-fucose (GDP-Fuc) as the donor substrate. The formation of UDP-Fuc occurs via two routes: a) a de novo synthesis route from GDP-D-mannose (this pathway), and b) a salvage pathway leading to the formation of UDP-Fuc from free L-fucose (GDP-L-fucose biosynthesis II (from L-fucose)). Key Notes on the Enzymes: The de novo synthesis of GDP-Fuc from GDP-D-mannose (GDP-Man) comprises three catalytic steps, a 4,6-dehydration, a 3,5-epimerization, and a 4-reduction. The first reaction step is catalyzed by GDP-D-mannose-4,6-dehydratase which involved the formation of the intermediate GDP-4-keto-6-deoxy-D-mannose. In Arabidopsis, the MUR1 encodes a protein which was shown to possess this catalytic activity. In Arabidopsis, E.coli and humans, the second and third reactions steps have been shown to be catalyzed by a single bifunctional polypeptide: GDP-4-keto-6-deoxymannose-3,5-epimerase-4-reductase [PMID 12881408, 9525924, 8910301]. The coexpression of Arabidopsis thaliana MUR1 and GER1 (encoding for GDP-4-keto-6-deoxymannose-3,5-epimerase-4-reductase) genes in yeast cells led to the production of GDP-Fuc from GDP-Man [PMID 12881408].
